Iron-sulfur cluster biosynthesis in Rodentibacter rarus

Class: Cofactor biosynthesis. Proteins placed by automatic annotation (unreviewed entries).

Member: cysteine desulfurase (EC 2.8.1.7). Genes: iscS (BKK50_03700, A0A1V3IP50)
  (sulfur carrier)-H + L-cysteine = (sulfur carrier)-SH + L-alanine [RHEA:43892]
